Pyridoxal phosphate biosynthesis in Caldicellulosiruptor saccharolyticus DSM 8903

Genome GCF_000016545.1 (Clostridia); 4 of 8 orthologous groups present.

- PdxB, 4-phosphoerythronate dehydrogenase (COG1052; EC 1.1.1.290): CSAC_RS01765 (WP_011915947.1, 323 aa)
  4-phospho-D-erythronate + NAD(+) = (R)-3-hydroxy-2-oxo-4-phosphooxybutanoate + NADH + H(+)
- dxs, Deoxyxylulose-5-phosphate synthase (COG1154; EC 2.2.1.7): CSAC_RS09365 (WP_011917372.1, 617 aa)
  D-glyceraldehyde 3-phosphate + pyruvate + H(+) = 1-deoxy-D-xylulose 5-phosphate + CO2
- SNZ1, Pyridoxal 5'-phosphate synthase subunit PdxS (COG0214; EC 4.3.3.6): CSAC_RS05260 (WP_011916596.1, 296 aa)
  aldehydo-D-ribose 5-phosphate + D-glyceraldehyde 3-phosphate + L-glutamine = pyridoxal 5'-phosphate + L-glutamate + phosphate + 3 H2O + H(+)
- SNZ2, Pyridoxal 5'-phosphate synthase subunit PdxT (glutamine amidotransferase) (COG0311; EC 4.3.3.6): CSAC_RS05265 (WP_011916597.1, 188 aa)
  aldehydo-D-ribose 5-phosphate + D-glyceraldehyde 3-phosphate + L-glutamine = pyridoxal 5'-phosphate + L-glutamate + phosphate + 3 H2O + H(+)
Not found in this genome: pdxA (COG1995), pdxJ (COG0854), pdxK (COG2240), pdxH (COG0259)
